# NITROGEN_METABOLISM

Organism: Gossypium arboreum
Source: PlantGSEA

ko00910 Nitrogen metabolism

Genes (30):
Cotton_A_28858, Cotton_A_00484, Cotton_A_13629, Cotton_A_38120, Cotton_A_30737, Cotton_A_27415, Cotton_A_40405, Cotton_A_39355, Cotton_A_16852, Cotton_A_17475, Cotton_A_26697, Cotton_A_35610, Cotton_A_10201, Cotton_A_04245, Cotton_A_25488, Cotton_A_39322, Cotton_A_01485, Cotton_A_10515, Cotton_A_31181, Cotton_A_23435, Cotton_A_27599, Cotton_A_01898, Cotton_A_07174, Cotton_A_27425, Cotton_A_24062,
Cotton_A_23821, Cotton_A_23939, Cotton_A_33228, Cotton_A_04246, Cotton_A_10640
